Organism: Mus caroli. Proteins placed by automatic annotation (unreviewed entries).

Sub-pathway: UMP from uridine
Step 1 of 1: uridine/cytidine kinase (EC 2.7.1.48). Genes: Uckl1 (A0A6P5PDZ6), Uck2 (A0A6P5PV91)
  uridine + ATP = UMP + ADP + H(+) [RHEA:16825]
  cytidine + ATP = CMP + ADP + H(+) [RHEA:24674]
Step 1 of 1: uridine/cytidine kinase (EC 2.7.1.48). Genes: Uckl1 (A0A6P5PC89), Uck2 (A0A6P5PJ92), Uck1 (A0A6P5R4G8)
  cytidine + ATP = CMP + ADP + H(+) [RHEA:24674]
  uridine + ATP = UMP + ADP + H(+) [RHEA:16825]

Sub-pathway: uracil from uridine (phosphorylase route)
Step 1 of 1: uridine phosphorylase (EC 2.4.2.3); pyrimidine-nucleoside phosphorylase (EC 2.4.2.2). Genes: Upp2 (A0A6P7R0D7)
  uridine + phosphate = alpha-D-ribose 1-phosphate + uracil [RHEA:24388]
Step 1 of 1: uridine phosphorylase (EC 2.4.2.3); pyrimidine-nucleoside phosphorylase (EC 2.4.2.2). Genes: Upp1 (A0A6P5QS82), Upp2 (A0A6P7QMU9)
  uridine + phosphate = alpha-D-ribose 1-phosphate + uracil [RHEA:24388]
  2'-deoxyuridine + phosphate = 2-deoxy-alpha-D-ribose 1-phosphate + uracil [RHEA:22824]

Pathway: UMP biosynthesis via salvage pathway (pyrimidine metabolism) in Mus caroli.
